Pathway: Folate transport and metabolism - Bacterioplanoides sp. SCSIO 12839
KEGG pathway bacz04981
Organism: Bacterioplanoides sp. SCSIO 12839 (Prokaryotes > Bacteria > other Gammaproteobacteria > Bacterioplanoides)
Projected from a reference pathway through KEGG orthologs, so not all of it need apply to this organism.
Only part of this genome's gene assignments is listed here.
Class: Organismal Systems > Digestive system

Genes
* KFF03_16875: dihydrofolate reductase [K00287; EC 1.5.1.3]
* metH (KFF03_09350): methionine synthase [K00548; EC 2.1.1.13]
* thyA (KFF03_16920): thymidylate synthase [K00560; EC 2.1.1.45]
* KFF03_13510: serine hydroxymethyltransferase [K00600; EC 2.1.2.1]
* KFF03_16855: 5-formyltetrahydrofolate cyclo-ligase [K01934; EC 6.3.3.2]
